Mismatch repair - Hermetia illucens (black soldier fly)
KEGG pathway his03430
Organism: Hermetia illucens (black soldier fly) (Eukaryotes > Animals > Insects > Diptera)
Projected from a reference pathway through KEGG orthologs, so not all of it need apply to this organism.
Class: Genetic Information Processing > Replication and repair

DNA mismatch repair (MMR) is a highly conserved biological pathway that plays a key role in maintaining genomic stability. MMR corrects DNA mismatches generated during DNA replication, thereby preventing mutations from becoming permanent in dividing cells. MMR also suppresses homologous recombination and was recently shown to play a role in DNA damage signaling. Defects in MMR are associated with genome-wide instability, predisposition to certain types of cancer including HNPCC, resistance to certain chemotherapeutic agents, and abnormalities in meiosis and sterility in mammalian systems. The Escherichia coli MMR pathway has been extensively studied and is well characterized. In E. coli, the mismatch-activated MutS-MutL-ATP complex licenses MutH to incise the nearest unmethylated GATC sequence. UvrD and an exonuclease generate a gap. This gap is filled by pol III and DNA ligase. The GATC sites are then methylated by Dam. Several human MMR proteins have been identified based on their homology to E. coli MMR proteins. These include human homologs of MutS and MutL. Although E. coli MutS and MutL proteins are homodimers, human MutS and MutL homologs are heterodimers. The role of hemimethylated dGATC sites as a signal for strand discrimination is not conserved from E. coli to human. Human MMR is presumed to be nick-directed in vivo, and is thought to discriminate daughter and template strands using a strand-specific nick.

## Genes
mtSSB (119660553): single-stranded DNA-binding protein, mitochondrial [K03111]
Pms2 (119650811): mismatch repair endonuclease PMS2 [K10858]
Mlh1 (119654973): DNA mismatch repair protein Mlh1 [K08734]
Msh6 (119650019): probable DNA mismatch repair protein Msh6 isoform X1 [K08737]
spel1 (119650191): DNA mismatch repair protein spellchecker 1 [K08735]
Gnf1 (119660189): replication factor C subunit 1 [K10754]
RfC4 (119648645): replication factor C subunit 2 [K10755]
119659798: replication factor C subunit 4 [K10755]
RfC38 (119656818): replication factor C subunit 3 [K10756]
RfC3 (119657315): replication factor C subunit 5 [K10756]
PCNA (119651156): proliferating cell nuclear antigen [K04802]
tos (119651712): exonuclease 1 [K10746; EC 3.1.-.-]
RpA-70 (119660116): replication protein A 70 kDa DNA-binding subunit [K07466]
RPA2 (119651327): replication protein A 32 kDa subunit isoform X1 [K10739]
RPA3 (119661552): uncharacterized protein LOC119661552 [K10740]
PolD1 (119649677): DNA polymerase delta catalytic subunit [K02327; EC 2.7.7.7]
PolD2 (119651640): DNA polymerase delta subunit 2 isoform X1 [K02328]
DNAlig1 (119657883): DNA ligase 1 isoform X1 [K10747; EC 6.5.1.1, 6.5.1.6, 6.5.1.7]
